L-lysine biosynthesis via DAP pathway in Candidatus Nitrosacidicoccus tergens

Class: Amino-acid biosynthesis. Proteins placed by automatic annotation (unreviewed entries).

Sub-pathway: (S)-tetrahydrodipicolinate from L-aspartate
Step 1 of 4: aspartate kinase (EC 2.7.2.4). Genes: lysC (NSCAC_1101, A0A7G1QA61)
  L-aspartate + ATP = 4-phospho-L-aspartate + ADP [RHEA:23776]
Step 2 of 4: aspartate-semialdehyde dehydrogenase (EC 1.2.1.11). Genes: asd (NSCAC_1076, A0A7G1QAB6)
  L-aspartate 4-semialdehyde + phosphate + NADP(+) = 4-phospho-L-aspartate + NADPH + H(+) [RHEA:24284]
Step 3 of 4: 4-hydroxy-tetrahydrodipicolinate synthase (EC 4.3.3.7). Genes: dapA (NSCAC_1292, A0A7G1QAG6)
  L-aspartate 4-semialdehyde + pyruvate = (2S,4S)-4-hydroxy-2,3,4,5-tetrahydrodipicolinate + H2O + H(+) [RHEA:34171]
Step 4 of 4: 4-hydroxy-tetrahydrodipicolinate reductase (EC 1.17.1.8). Genes: dapB (NSCAC_0208, A0A7G1Q7H6)
  (S)-2,3,4,5-tetrahydrodipicolinate + NADP(+) + H2O = (2S,4S)-4-hydroxy-2,3,4,5-tetrahydrodipicolinate + NADPH + H(+) [RHEA:35331]
  (S)-2,3,4,5-tetrahydrodipicolinate + NAD(+) + H2O = (2S,4S)-4-hydroxy-2,3,4,5-tetrahydrodipicolinate + NADH + H(+) [RHEA:35323]

Sub-pathway: LL-2,6-diaminopimelate from (S)-tetrahydrodipicolinate (succinylase route)
Step 1 of 3: 2,3,4,5-tetrahydropyridine-2,6-dicarboxylate N-succinyltransferase (EC 2.3.1.117). Genes: dapD (NSCAC_0571, A0A7G1Q8S7)
  (S)-2,3,4,5-tetrahydrodipicolinate + succinyl-CoA + H2O = (S)-2-succinylamino-6-oxoheptanedioate + CoA [RHEA:17325]
Step 3 of 3: succinyl-diaminopimelate desuccinylase (EC 3.5.1.18). Genes: dapE (NSCAC_0570, A0A7G1Q9D4)
  N-succinyl-(2S,6S)-2,6-diaminopimelate + H2O = (2S,6S)-2,6-diaminopimelate + succinate [RHEA:22608]

Sub-pathway: DL-2,6-diaminopimelate from LL-2,6-diaminopimelate
Step 1 of 1: diaminopimelate epimerase (EC 5.1.1.7). Genes: dapF (NSCAC_0105, A0A7G1Q7F9)
  (2S,6S)-2,6-diaminopimelate = meso-2,6-diaminopimelate [RHEA:15393]

Sub-pathway: L-lysine from DL-2,6-diaminopimelate
Step 1 of 1: diaminopimelate decarboxylase (EC 4.1.1.20). Genes: lysA (NSCAC_0103, A0A7G1Q765)
  meso-2,6-diaminopimelate + H(+) = L-lysine + CO2 [RHEA:15101]
